MapMan bin: RNA biosynthesis > DNA-dependent RNA polymerase (Pol) complexes > Pol I-V shared regulatory components > subunit 7
Species: Sequoiadendron giganteum
Database: MapMan bin assignment (PLAZA 5.0)
Identifier: 15.1.6.5
Parent bin: RNA biosynthesis > DNA-dependent RNA polymerase (Pol) complexes > Pol I-V shared regulatory components

Genes assigned to this bin (3):
- SEGI_25384
- SEGI_41420
- SEGI_11642
